# Sphingolipid metabolism - Kaistia sp. 32K
KEGG pathway kai00600
Organism: Kaistia sp. 32K (Prokaryotes > Bacteria > Alphaproteobacteria > Kaistia)
Derived from the reference map by orthology, which does not show that the pathway is active here.
Class: Metabolism > Lipid metabolism

[Reactions]
- N-Acylsphingosine => Glucosylceramide. UDP-glucose + N-Acylsphingosine <=> UDP + Glucosylceramide (R01497, EC 2.4.1.80). Catalysed by ceramide glucosyltransferase: K32_27070.
- Digalactosylceramide => Galactosylceramide. Digalactosylceramide + H2O <=> Galactosylceramide + D-Galactose (R04019, EC 3.2.1.22). Catalysed by alpha-galactosidase: melA (K32_40480), K32_40530; alpha-galactosidase: galA (K32_38900).
- Sulfatide => Galactosylceramide. Sulfatide + H2O <=> Galactosylceramide + Sulfate (R04856, EC 3.1.6.1). Catalysed by arylsulfatase: K32_10570, K32_10580, K32_12910, K32_12920, arsA (K32_26390).
- alpha-D-Galactosyl-(1->4)-beta-D-galactosyl-(1->4)-beta-D-glucosyl-(1<->1)-ceramide => Lactosylceramide. alpha-D-Galactosyl-(1->4)-beta-D-galactosyl-(1->4)-beta-D-glucosyl-(1<->1)-ceramide + H2O <=> D-Galactose + Lactosylceramide (R03618, EC 3.2.1.22). Catalysed by alpha-galactosidase: melA, K32_40530; alpha-galactosidase: galA.
